Glycine biosynthesis in Bradyrhizobium lablabi

Class: Amino-acid biosynthesis. Proteins placed by automatic annotation (unreviewed entries).

Sub-pathway: glycine from L-serine
Step 1 of 1: glycine hydroxymethyltransferase (EC 2.1.2.1). Genes: glyA (CQ14_22685, A0A0R3N1M9), glyA (SAMN05444159_7135, A0A1M7EEF4)
  (6R)-5,10-methylene-5,6,7,8-tetrahydrofolate + glycine + H2O = (6S)-5,6,7,8-tetrahydrofolate + L-serine [RHEA:15481]
